Phenylpropanoid biosynthesis, initial reactions

Organism: Juglans regia
Source: Plant Reactome R-JRE-1119582; GO: coumarin biosynthetic process (GO:0009805)

Inferred computationally, by protein orthology, from the curated rice pathway; names of forms and residue numbers follow that pathway's proteins.

Parent pathway: Secondary metabolism

Steps in order:

Step 1: Phenylalanine ammonia-lyase
Inputs: L-Phe
Outputs: NH3 + trans-cinnamate
Takes place in: cytosol
Catalyst: Homologues of phenylalanine ammonia-lyase (LOC_OS04G43760.1), phenylalanine ammonia-lyase activity (EC 4.3.1.24)
Where:
  L-Phe = L-phenylalanine zwitterion
  trans-cinnamate = trans-cinnamic acid
  Homologues of phenylalanine ammonia-lyase (LOC_OS04G43760.1) = any of Jr03_21500, LOC109008959, LOC109021248, LOC108997102
Follows, from another pathway: aromatic amino acid transferase (in Phenylalanine biosynthesis I)
Followed by: step 2

Step 2: Trans-cinnamate 4-monooxygenase
Inputs: trans-cinnamate + O2 + NADPH + H+
Outputs: H2O + NADP+ + 4-coumarate
Takes place in: cytosol
Catalyst: Homologues of cytochrome P450 (LOC_OS05G25640.1), trans-cinnamate 4-monooxygenase activity (EC 1.14.14.91)
Where:
  4-coumarate = trans-4-coumaric acid
  Homologues of cytochrome P450 (LOC_OS05G25640.1) = any of LOC109002391, LOC108996947, LOC108996955, Jr05_06230

Members (8): Jr03_21500, Jr05_06230, LOC108996947, LOC108996955, LOC108997102, LOC109002391, LOC109008959, LOC109021248